L-lysine degradation via saccharopine pathway in Penicillium expansum

Class: Amino-acid degradation. Proteins placed by automatic annotation (unreviewed entries).

Other members. Genes: PEX2_037510 (A0A0A2I126), PEX2_030060 (A0A0A2IA41)
